Organism: Aquilegia oxysepala
Source: MapMan bin assignment (PLAZA 5.0)

Component SGF11 (1):
Aqoxy4G02443

Component UBP22 (2):
Aqoxy7G03324, Aqoxy7G03609

Component SUS1/ENY2 (3):
Aqoxy2G02223, Aqoxy5G03385, Aqoxy7G00951

MapMan bin: RNA biosynthesis > RNA polymerase II-dependent transcription > transcription co-activation > SAGA complex > DUB histone deubiquitinating module
Identifier: 15.3.4.3.2
Parent bin: RNA biosynthesis > RNA polymerase II-dependent transcription > transcription co-activation > SAGA complex
Child terms with annotated genes: RNA biosynthesis > RNA polymerase II-dependent transcription > transcription co-activation > SAGA complex > DUB histone deubiquitinating module > component SGF11 (1); RNA biosynthesis > RNA polymerase II-dependent transcription > transcription co-activation > SAGA complex > DUB histone deubiquitinating module > component UBP22 (2); RNA biosynthesis > RNA polymerase II-dependent transcription > transcription co-activation > SAGA complex > DUB histone deubiquitinating module > component SUS1/ENY2 (3)
